Pyridoxal 5'-phosphate biosynthesis in Nocardia mexicana

Class: Cofactor biosynthesis. Proteins placed by automatic annotation (unreviewed entries).

Member: pyridoxal 5'-phosphate synthase (glutamine hydrolyzing) (EC 4.3.3.6). Genes: pdxS (DFR68_10523, A0A370H3E7)
  aldehydo-D-ribose 5-phosphate + D-glyceraldehyde 3-phosphate + L-glutamine = pyridoxal 5'-phosphate + L-glutamate + phosphate + 3 H2O + H(+) [RHEA:31507]
Member: pyridoxal 5'-phosphate synthase (glutamine hydrolyzing) (EC 4.3.3.6); glutaminase (EC 3.5.1.2). Genes: pdxT (DFR68_10542, A0A370H2Y0)
  aldehydo-D-ribose 5-phosphate + D-glyceraldehyde 3-phosphate + L-glutamine = pyridoxal 5'-phosphate + L-glutamate + phosphate + 3 H2O + H(+) [RHEA:31507]
  L-glutamine + H2O = L-glutamate + NH4(+) [RHEA:15889]
